Pathway: Pyruvate metabolism - Streptomyces caniscabiei
KEGG pathway scae00620
Organism: Streptomyces caniscabiei (Prokaryotes > Bacteria > Actinomycetota > Streptomyces)
Derived from the reference map by orthology, which does not show that the pathway is active here.
Class: Metabolism > Carbohydrate metabolism

[Pyruvate oxidation, pyruvate => acetyl-CoA (module M00307, complete in this genome)]
1. Pyruvate + Thiamin diphosphate => 2-(alpha-Hydroxyethyl)thiamine diphosphate. Pyruvate + Thiamin diphosphate <=> 2-(alpha-Hydroxyethyl)thiamine diphosphate + CO2 (R00014, EC 1.2.4.1). Catalysed by pyruvate dehydrogenase E1 component: aceE (IHE65_31545), aceE (IHE65_32840).
2. 2-(alpha-Hydroxyethyl)thiamine diphosphate + Enzyme N6-(lipoyl)lysine <=> [Dihydrolipoyllysine-residue acetyltransferase] S-acetyldihydrolipoyllysine + Thiamin diphosphate (R03270, EC 1.2.4.1). Catalysed by pyruvate dehydrogenase E1 component: aceE.
3. [Dihydrolipoyllysine-residue acetyltransferase] S-acetyldihydrolipoyllysine <=> Acetyl-CoA + Enzyme N6-(dihydrolipoyl)lysine. Acetyl-CoA + Enzyme N6-(dihydrolipoyl)lysine <=> CoA + [Dihydrolipoyllysine-residue acetyltransferase] S-acetyldihydrolipoyllysine (R02569, EC 2.3.1.12). Catalysed by pyruvate dehydrogenase E2 component (dihydrolipoyllysine-residue acetyltransferase): sucB (IHE65_32850), IHE65_01035.
  Alternative to steps 1-3: Pyruvate => Acetyl-CoA. Pyruvate + CoA + NAD+ <=> Acetyl-CoA + CO2 + NADH + H+ (R00209, EC 1.2.1.104). Catalysed by pyruvate dehydrogenase E1 component: aceE; dihydrolipoyl dehydrogenase: lpdA (IHE65_32855), lpdA (IHE65_01460); pyruvate dehydrogenase E2 component (dihydrolipoyllysine-residue acetyltransferase): sucB, IHE65_01035. Alternatively: 2 Reduced ferredoxin + Acetyl-CoA + CO2 + 2 H+ <=> 2 Oxidized ferredoxin + Pyruvate + CoA (R01196, EC 1.2.7.11). Catalysed by 2-oxoglutarate/2-oxoacid ferredoxin oxidoreductase subunit alpha: IHE65_17820; 2-oxoglutarate/2-oxoacid ferredoxin oxidoreductase subunit beta: IHE65_17825.
4. Enzyme N6-(dihydrolipoyl)lysine <=> Enzyme N6-(lipoyl)lysine. Enzyme N6-(dihydrolipoyl)lysine + NAD+ <=> Enzyme N6-(lipoyl)lysine + NADH + H+ (R07618, EC 1.8.1.4). Catalysed by dihydrolipoyl dehydrogenase: lpdA.

[Phosphate acetyltransferase-acetate kinase pathway, acetyl-CoA => acetate (module M00579, complete in this genome)]
1. Acetyl-CoA <=> Acetyl phosphate. Acetyl-CoA + Orthophosphate <=> CoA + Acetyl phosphate (R00230, EC 2.3.1.8). Catalysed by phosphate acetyltransferase: pta (IHE65_13235).
2. Acetyl phosphate <=> Acetate. ATP + Acetate <=> ADP + Acetyl phosphate (R00315, EC 2.7.2.1). Catalysed by acetate kinase: IHE65_13240.

[CAM (Crassulacean acid metabolism), dark (module M00168, complete in this genome)]
1. Phosphoenolpyruvate + CO2 => Oxaloacetate. Orthophosphate + Oxaloacetate <=> H2O + Phosphoenolpyruvate + CO2 (R00345, EC 4.1.1.31). Catalysed by phosphoenolpyruvate carboxylase: ppc (IHE65_26630).
2. Oxaloacetate <=> (S)-Malate. (S)-Malate + NAD+ <=> Oxaloacetate + NADH + H+ (R00342, EC 1.1.1.37). Catalysed by malate dehydrogenase: IHE65_16830.

[Further reactions]
  Pyruvate <=> Phosphoenolpyruvate. ATP + Pyruvate + Orthophosphate <=> AMP + Phosphoenolpyruvate + Diphosphate (R00206, EC 2.7.9.1). Catalysed by pyruvate, orthophosphate dikinase: ppdK (IHE65_40120), ppdK (IHE65_30555), IHE65_01005.
  Pyruvate <=> Phosphoenolpyruvate. ATP + Pyruvate + H2O <=> AMP + Phosphoenolpyruvate + Orthophosphate (R00199, EC 2.7.9.2). Catalysed by pyruvate, water dikinase: IHE65_01405, IHE65_01410.
  Phosphoenolpyruvate => Pyruvate. ATP + Pyruvate <=> ADP + Phosphoenolpyruvate (R00200, EC 2.7.1.40). Catalysed by pyruvate kinase: pyk (IHE65_13245), pyk (IHE65_33795).
  Acetyl phosphate => Acetate. Acetyl phosphate + H2O <=> Acetate + Orthophosphate (R00317, EC 3.6.1.7). Catalysed by acylphosphatase: IHE65_12320.
  Acetate <=> Acetyl-CoA. ATP + Acetate + CoA <=> ADP + Acetyl-CoA + Orthophosphate (R00229, EC 6.2.1.13). Catalysed by acetate---CoA ligase (ADP-forming): IHE65_25380.
  Acetate <=> Acetyl adenylate. ATP + Acetate <=> Diphosphate + Acetyl adenylate (R00316, EC 6.2.1.1). Catalysed by acetyl-CoA synthetase: IHE65_08630, IHE65_41010, acs (IHE65_19545).
  Acetyl adenylate <=> Acetyl-CoA. Acetyl adenylate + CoA <=> AMP + Acetyl-CoA (R00236, EC 6.2.1.1). Catalysed by acetyl-CoA synthetase: IHE65_08630, IHE65_41010, acs.
  Acetyl-CoA => Acetoacetyl-CoA. 2 Acetyl-CoA <=> CoA + Acetoacetyl-CoA (R00238, EC 2.3.1.9). Catalysed by acetyl-CoA C-acetyltransferase: IHE65_26870, IHE65_31790, IHE65_42695, IHE65_13360, IHE65_33720, IHE65_01145, IHE65_05870.
  Acetyl-CoA => (S)-Malate. (S)-Malate + CoA <=> Acetyl-CoA + H2O + Glyoxylate (R00472, EC 2.3.3.9). Catalysed by malate synthase: aceB (IHE65_08410).
  (S)-Malate <=> Pyruvate. (S)-Malate + NAD+ <=> Pyruvate + CO2 + NADH + H+ (R00214, EC 1.1.1.38). Catalysed by malate dehydrogenase (oxaloacetate-decarboxylating): IHE65_27580, IHE65_13960.
  Pyruvate => Oxaloacetate. ATP + Pyruvate + HCO3- <=> ADP + Orthophosphate + Oxaloacetate (R00344, EC 6.4.1.1). Catalysed by pyruvate carboxylase: IHE65_40740.
  Pyruvate => Acetate. Pyruvate + Ubiquinone + H2O <=> Acetate + Ubiquinol + CO2 (R03145, EC 1.2.5.1). Catalysed by pyruvate dehydrogenase (quinone): IHE65_07710.
  Acetyl-CoA => Malonyl-CoA. ATP + Acetyl-CoA + HCO3- <=> ADP + Orthophosphate + Malonyl-CoA (R00742, EC 6.4.1.2). Catalysed by acetyl-CoA/propionyl-CoA/long-chain acyl-CoA carboxylase, biotin carboxylase, biotin carboxyl carrier protein: IHE65_16340.
  Acetyl-CoA => alpha-Isopropylmalate. alpha-Isopropylmalate + CoA <=> Acetyl-CoA + 3-Methyl-2-oxobutanoic acid + H2O (R01213, EC 2.3.3.13). Catalysed by 2-isopropylmalate synthase: cimA (IHE65_12595), leuA (IHE65_30385), cimA (IHE65_04140).
  (R)-Lactate <=> Pyruvate. (R)-Lactate + NAD+ <=> Pyruvate + NADH + H+ (R00704, EC 1.1.1.28). Catalysed by D-lactate dehydrogenase: IHE65_40140.
  Phosphoenolpyruvate => Pyruvate. Nucleoside triphosphate + Pyruvate <=> NDP + Phosphoenolpyruvate (R02320, EC 2.7.1.40). Catalysed by pyruvate kinase: pyk.
  Oxaloacetate <=> Phosphoenolpyruvate. GTP + Oxaloacetate <=> GDP + Phosphoenolpyruvate + CO2 (R00431, EC 4.1.1.32). Catalysed by phosphoenolpyruvate carboxykinase (GTP): IHE65_16105.
  Oxaloacetate <=> Phosphoenolpyruvate. ITP + Oxaloacetate <=> IDP + Phosphoenolpyruvate + CO2 (R00726, EC 4.1.1.32). Catalysed by phosphoenolpyruvate carboxykinase (GTP): IHE65_16105.
  (S)-Malate <=> Fumarate. (S)-Malate <=> Fumarate + H2O (R01082, EC 4.2.1.2). Catalysed by fumarate hydratase, class I: IHE65_15790; fumarate hydratase, class II: IHE65_15795.
  (S)-Lactate => Acetate. (S)-Lactate + Oxygen <=> Acetate + CO2 + H2O (R00319, EC 1.13.12.4). Catalysed by lactate 2-monooxygenase: IHE65_03475.
  Ethanol <=> Acetaldehyde. Ethanol + NADP+ <=> Acetaldehyde + NADPH + H+ (R00746, EC 1.1.1.2). Catalysed by alcohol dehydrogenase (NADP+): IHE65_16245.
  Acetaldehyde <=> Acetate. Acetaldehyde + NAD+ + H2O <=> Acetate + NADH + H+ (R00710, EC 1.2.1.3). Catalysed by aldehyde dehydrogenase (NAD+): IHE65_31875, IHE65_35795, IHE65_19125, IHE65_16390, IHE65_00430, IHE65_04100.
  Acetaldehyde <=> Acetate. Acetaldehyde + NADP+ + H2O <=> Acetate + NADPH + H+ (R00711, EC 1.2.1.-). Catalysed by aldehyde dehydrogenase: IHE65_39380.
  Ethanol <=> Acetaldehyde. Ethanol + NAD+ <=> Acetaldehyde + NADH + H+ (R00754, EC 1.1.1.1). Catalysed by alcohol dehydrogenase: IHE65_41515; S-(hydroxymethyl)glutathione dehydrogenase / alcohol dehydrogenase: IHE65_31970, IHE65_42410, IHE65_35800; alcohol dehydrogenase, propanol-preferring: adhP (IHE65_40125), IHE65_01110.
  (R)-S-Lactoylglutathione => (R)-Lactate. (R)-S-Lactoylglutathione + H2O <=> Glutathione + (R)-Lactate (R01736, EC 3.1.2.6). Catalysed by hydroxyacylglutathione hydrolase: IHE65_36990, IHE65_00535.

[Modules complete in this genome]
  Phosphate acetyltransferase-acetate kinase pathway, acetyl-CoA => acetate (M00579)
  CAM (Crassulacean acid metabolism), dark (M00168)
  Pyruvate oxidation, pyruvate => acetyl-CoA (M00307)
